Urea degradation in Bergeyella zoohelcum ATCC 43767

Class: Nitrogen metabolism. Proteins placed by automatic annotation (unreviewed entries).

Sub-pathway: CO(2) and NH(3) from urea (urease route)
Step 1 of 1: urease (EC 3.5.1.5). Genes: ureC (HMPREF9699_01926, K1LWA2), ureB (HMPREF9699_01927, K1MEC0)
  urea + 2 H2O + H(+) = hydrogencarbonate + 2 NH4(+) [RHEA:20557]
